Protein homeostasis > ubiquitin-proteasome system > ubiquitin-fold protein conjugation > SUMO conjugation (sumoylation) > SUMO chain-forming-ligase E4 enzyme (PIAL)
Physcomitrium patens, MapMan bin assignment (MapMan store resource 542)

Identifier: 19.2.2.2.5
Parent bin: Protein homeostasis > ubiquitin-proteasome system > ubiquitin-fold protein conjugation > SUMO conjugation (sumoylation)

Genes assigned to this bin (1):
- pp3c25_1090v3.1
